Biotin biosynthesis in Brenneria corticis

Class: Cofactor biosynthesis. Proteins placed by automatic annotation (unreviewed entries).

Sub-pathway: 7,8-diaminononanoate from 8-amino-7-oxononanoate (SAM route)
Step 1 of 1: adenosylmethionine--8-amino-7-oxononanoate transaminase (EC 2.6.1.62). Genes: bioA (DDT56_20365, A0A2U1TPH0)
  (8S)-8-amino-7-oxononanoate + S-adenosyl-L-methionine = S-adenosyl-4-methylsulfanyl-2-oxobutanoate + (7R,8S)-7,8-diammoniononanoate [RHEA:16861]

Sub-pathway: biotin from 7,8-diaminononanoate
Step 1 of 2: dethiobiotin synthase (EC 6.3.3.3). Genes: bioD (DDT56_20345, A0A2U1TPB1), bioD (DDT56_17665, A0A2U1TSX5)
  (7R,8S)-7,8-diammoniononanoate + CO2 + ATP = (4R,5S)-dethiobiotin + ADP + phosphate + 3 H(+) [RHEA:15805]
Step 2 of 2: biotin synthase (EC 2.8.1.6). Genes: bioB (DDT56_20360, A0A2U1TPD8)
  (4R,5S)-dethiobiotin + (sulfur carrier)-SH + 2 reduced [2Fe-2S]-[ferredoxin] + 2 S-adenosyl-L-methionine = (sulfur carrier)-H + biotin + 2 5'-deoxyadenosine + 2 L-methionine + 2 oxidized [2Fe-2S]-[ferredoxin] [RHEA:22060]

Not placed at a step:
Member: enoyl-[acyl-carrier-protein] reductase (NADH) (EC 1.3.1.9). Genes: fabI (DDT56_09770, A0A2U1U402)
  a 2,3-saturated acyl-[ACP] + NAD(+) = a (2E)-enoyl-[ACP] + NADH + H(+) [RHEA:10240]
Member: malonyl-[acyl-carrier protein] O-methyltransferase (EC 2.1.1.197). Genes: bioC (DDT56_20350, A0A2U1TPB7)
  malonyl-[ACP] + S-adenosyl-L-methionine = malonyl-[ACP] methyl ester + S-adenosyl-L-homocysteine [RHEA:17105]
Member: 8-amino-7-oxononanoate synthase (EC 2.3.1.47). Genes: bioF (DDT56_20355, A0A2U1TPD9)
  6-carboxyhexanoyl-[ACP] + L-alanine + H(+) = (8S)-8-amino-7-oxononanoate + holo-[ACP] + CO2 [RHEA:42288]
Member: pimeloyl-[acyl-carrier protein] methyl ester esterase (EC 3.1.1.85). Genes: bioH (DDT56_12920, A0A2U1TZB3)
  6-carboxyhexanoyl-[ACP] methyl ester + H2O = 6-carboxyhexanoyl-[ACP] + methanol + H(+) [RHEA:42700]
